# RNA degradation - Staphylococcus piscifermentans
KEGG pathway spic03018
Organism: Staphylococcus piscifermentans (Prokaryotes > Bacteria > Bacilli > Staphylococcus)
Genes are placed on KEGG's reference pathway by orthology. The organism may not use every step.
Only part of this genome's gene assignments is listed here.
Class: Genetic Information Processing > Folding, sorting and degradation

Genes:
* pfk (SAMEA4384060_1259): 6-phosphofructokinase [K00850; EC 2.7.1.11]
* ppk (SAMEA4384060_0581): polyphosphate kinase [K00937; EC 2.7.4.1]
* pnpA (SAMEA4384060_1661): polyribonucleotide nucleotidyltransferase [K00962; EC 2.7.7.8]
* eno (SAMEA4384060_2089): enolase 1/2/3 [K01689; EC 4.2.1.11]
* rho (SAMEA4384060_0914): transcription termination factor Rho [K03628]
* recQ_1 (SAMEA4384060_1458): ATP-dependent DNA helicase RecQ [K03654; EC 5.6.2.4]
* recQ_2 (SAMEA4384060_2150): ATP-dependent DNA helicase RecQ [K03654; EC 5.6.2.4]
* hfq (SAMEA4384060_1623): host factor-I protein [K03666]
* dnaK (SAMEA4384060_1366): molecular chaperone DnaK [K04043]
* groEL (SAMEA4384060_1006): chaperonin GroEL [K04077; EC 5.6.1.7]
* SAMEA4384060_0961: putative helicase [K05592; EC 5.6.2.7]
* rnr (SAMEA4384060_2085): ribonuclease R [K12573; EC 3.1.13.1]
* rny (SAMEA4384060_1649): ribonucrease Y [K18682; EC 3.1.-.-]
